Organism: Secale cereale
Source: MapMan bin assignment (PLAZA 5.0)

Genes assigned to this bin (3):
- GWHGASIY011052
- GWHGASIY012207
- GWHGASIY039590

MapMan bin: Solute transport > carrier-mediated transport > DMT superfamily > NST-TPT group > phosphometabolite transporter (KVAG)
Identifier: 24.2.1.1.2
Parent bin: Solute transport > carrier-mediated transport > DMT superfamily > NST-TPT group
